357240.5 (emmamglass/ProbioticsAndWomensHealth): Pentose and glucuronate interconversions
Organism: Franconibacter helveticus
22 reactions and 35 genes.
The model file names no subsystems; reactions are grouped by the subsystem or pathway that their identifiers have in BiGG, VMH, KEGG or MetaCyc, so a group may be only a fragment of its pathway.
Identifiers like cdm:AFK67_11070 are KEGG genes, often of other species, which seem to stand in for this genome's matching genes.

1. GALU, EC 2.7.7.9
   UTP + Glucose-1-phosphate <-> UDP-glucose + PPi  (cytosol)
   Genes: cdm:AFK67_11070 or csj:CSK29544_02496

2. D-glucuronate aldose-ketose-isomerase, EC 5.3.1.12
   beta-D-Glucuronic acid <-> D-Fructuronate  (cytosol)
   Genes: ccon:AFK62_02505

3. D-Mannonate:NAD+ 5-oxidoreductase, EC 1.1.1.57
   D-Mannonate + NAD <-> NADH + H+ + D-Fructuronate  (cytosol)
   Genes: cui:AFK65_10390 or kpm:KPHS_36710

4. D-Galacturonate aldose-ketose-isomerase, EC 5.3.1.12
   galacturonate <-> D-Tagaturonate  (cytosol)
   Genes: ccon:AFK62_02505

5. D-Altronate:NAD+ 3-oxidoreductase, EC 1.1.1.58
   D-Altronate + NAD <-> NADH + H+ + D-Tagaturonate  (cytosol)
   Genes: ctu:CTU_21580 or sbu:SpiBuddy_3010

6. Atp:L-Xylulose 1-Phosphotransferase, EC 2.7.1.5
   L-Lyxulose + ATP <-> L-Xylulose 1-phosphate + ADP + H+  (cytosol)
   Genes: gqu:AWC35_13645

7. L-Xylulose 1-Phosphate Glycolaldehyde-Lyase (Glycerone-Phosphate-Forming), EC 4.1.2.19
   L-Xylulose 1-phosphate <-> Glycerone-phosphate + Glycolaldehyde  (cytosol)
   Genes: csk:ES15_3763

8. D-mannonate hydro-lyase, EC 4.2.1.8
   D-Mannonate -> H2O + 2-keto-3-deoxygluconate  (cytosol)
   Genes: buf:D8682_10205 or kpnu:LI86_08070 or sgl:SG1838 or csz:CSSP291_08550 or pao:Pat9b_1830 or cdm:AFK67_10185

9. 2-Dehydro-3-deoxy-D-gluconate:NAD+ 5-oxidoreductase, EC 1.1.1.125, 1.1.1.127
   2-keto-3-deoxygluconate + NAD <-> 2,5-Diketo-3-deoxy-D-gluconate + NADH + H+  (cytosol)
   Genes: lri:NCTC12151_00744 or cui:AFK65_15825 or bcv:Bcav_0642 or kot:EH164_12875

10. 5-Dehydro-4-deoxy-D-glucuronate ketol-isomerase, EC 5.3.1.17
   5-Dehydro-4-deoxy-D-glucuronate <-> 2,5-Diketo-3-deoxy-D-gluconate  (cytosol)
   Genes: cmw:AFK63_00995

11. D-Xylonolactone lactonohydrolase, EC 3.1.1.68
   D-Xylonolactone + H2O <-> D-Xylonate + H+  (cytosol)
   Genes: azl:AZL_e03640

12. D-arabinitol:NAD 4-oxidoreductase, EC 1.1.1.11
   D-Lyxitol + NAD <-> D-Lyxulose + NADH + H+  (cytosol)
   Genes: psts:E05_23030

13. D-xylose aldose-ketose-isomerase, EC 5.3.1.5
   alpha-D-Xylose <-> D-Lyxulose  (cytosol)
   Genes: mety:MRY16398_01810

14. Xylulokinase, EC 2.7.1.17
   ATP + D-Lyxulose <-> D-Xylulose5-phosphate + ADP + H+  (cytosol)
   Genes: emx:FKV68_32115 or cnt:JT31_12735

15. L-ribulose-5-phosphate 4-epimerase, EC 5.1.3.4
   L-ribulose-5-phosphate <-> D-Xylulose5-phosphate  (cytosol)
   Genes: cdm:AFK67_03505

16. D-Lyxose aldose-ketose-isomerase, EC 5.3.1.15
   D-Lyxulose <-> alpha-D-Lyxose  (cytosol)
   Genes: lew:DAI21_02565

17. ATP:D-ribulose 5-phosphotransferase, EC 2.7.1.16
   alpha-D-Ribulose + ATP <-> ADP + H+ + D-Ribulose5-phosphate  (cytosol)
   Genes: pzh:CX676_17575 or cdm:AFK67_03515 or bbar:RHAL1_01236

18. 4-(4-Deoxy-Alpha-D-Galact-4-Enuronosyl)-D-Galacturonate Lyase, EC 4.2.2.6
   4-(4-Deoxy-alpha-D-gluc-4-enuronosyl)-D-galacturonate -> 2 5-Dehydro-4-deoxy-D-glucuronate  (cytosol)
   Genes: kco:BWI95_05805

19. D-Altronate Hydro-Lyase (2-Dehydro-3-Deoxy-D-Gluconate-Forming), EC 4.2.1.7
   D-Altronate -> H2O + 2-keto-3-deoxygluconate  (cytosol)
   Genes: csk:ES15_3458

20. 2,5-dioxopentanoate:NADP+ 5-oxidoreductase, EC 1.2.1.26, 1.2.1.3
   2,5-Dioxopentanoate + H2O + NADP <-> NADPH + 2-Oxoglutarate + 2 H+  (cytosol)
   Genes: abd:ABTW07_2160 or sld:T261_0279

21. L-Arabinose aldose-ketose-isomerase, EC 5.3.1.4
   alpha-L-Arabinose <-> L-Ribulose  (cytosol)
   Genes: csi:P262_04828

22. ATP:L-ribulose 5-phosphotransferase, EC 2.7.1.16
   L-Ribulose + ATP <-> L-ribulose-5-phosphate + ADP + H+  (cytosol)
   Genes: cdm:AFK67_03515